EMBL GEMs Anaerovirgula multivorans SCA: Nucleotide Salvage Pathway
Organism: Anaerovirgula multivorans SCA
88 reactions and 60 genes.
The model file names no subsystems; reactions are grouped by the subsystem or pathway that their identifiers have in BiGG, VMH, KEGG or MetaCyc, so a group may be only a fragment of its pathway.

reaction | equation | compartment | EC | gene rule | PMID
ADK1: Adenylate kinase | AMP + ATP <=> 2 ADP | cytosol | 2.7.4.3 | WP_089282935.1 | -
ADK3: Adentylate kinase (GTP) | AMP + GTP <=> ADP + GDP | cytosol | 2.7.4.4 | WP_089282935.1 | -
ADNCYC: Adenylate cyclase | ATP => CAMP + Diphosphate | cytosol | 4.6.1.1 | WP_089283710.1 | -
PDE1: 3',5'-cyclic-nucleotide phosphodiesterase | CAMP + H2O => AMP + H+ | cytosol | 3.1.4.53 | WP_089281311.1 | -
ATPHs: ATP amine hydrolysis (spontaneous) | ATP + H+ + H2O => ITP + Ammonium | cytosol | 3.5.4.18 | none (spontaneous) | -
ADK4: Adentylate kinase (ITP) | AMP + ITP <=> ADP + IDP | cytosol | - | WP_089282935.1 | -
NTP10: Nucleoside-triphosphatase (ITP) | H2O + ITP => H+ + IDP + Phosphate | cytosol | 3.6.1.5 | WP_089281205.1 | -
NTPP9: Nucleoside triphosphate pyrophosphorylase (itp) | H2O + ITP => H+ + IMP + Diphosphate | cytosol | 3.6.1.8 | WP_089283106.1 or WP_089283934.1 | -
NTD11: 5'-nucleotidase (IMP) | H2O + IMP => Inosine + Phosphate | cytosol | 3.1.3.5 | WP_089281006.1 or WP_089284130.1 | -
PUNP5: Purine-nucleoside phosphorylase (Inosine) | Inosine + Phosphate <=> Hypoxanthine + Alpha-D-Ribose 1-phosphate | cytosol | 2.4.2.15 | WP_089280934.1 or WP_089280935.1 | -
HXAND: Hypoxanthine dehydrogenase | H2O + Hypoxanthine + Nicotinamide adenine dinucleotide => H+ + Nicotinamide adenine dinucleotide - reduced + Xanthine | cytosol | 1.17.1.4 | WP_089283589.1 or WP_089283590.1 or WP_089284111.1 or WP_089284507.1 or (WP_089283001.1 and WP_089283002.1 and WP_089283591.1) or (WP_089283001.1 and WP_089283002.1 and WP_089284502.1) or (WP_089284501.1 and WP_089284502.1 and WP_089284745.1) | -
PUNP7: Purine-nucleoside phosphorylase (Xanthosine) | Phosphate + Xanthosine <=> Alpha-D-Ribose 1-phosphate + Xanthine | cytosol | 2.4.2.1 | WP_089280934.1 | -
PUNP1: Purine-nucleoside phosphorylase (Adenosine) | Adenosine + Phosphate <=> Adenine + Alpha-D-Ribose 1-phosphate | cytosol | 2.4.2.1 | WP_089280934.1 or WP_089280935.1 | -
ADD: Adenine deaminase | Adenine + H+ + H2O => Hypoxanthine + Ammonium | cytosol | 3.5.4.2 | WP_089283650.1 or WP_089283652.1 | -
HXPRT: Hypoxanthine phosphoribosyltransferase (Hypoxanthine) | Hypoxanthine + 5-Phospho-alpha-D-ribose 1-diphosphate => IMP + Diphosphate | cytosol | 2.4.2.8 | WP_089282452.1 or WP_089285101.1 | -
PUNP6: Purine-nucleoside phosphorylase (Deoxyinosine) | Deoxyinosine + Phosphate <=> 2-Deoxy-D-ribose 1-phosphate + Hypoxanthine | cytosol | 2.4.2.4 | WP_089280934.1 | -
DURIPP: Deoxyuridine phosphorylase | Deoxyuridine + Phosphate <=> 2-Deoxy-D-ribose 1-phosphate + Uracil | cytosol | 2.4.2.4 | WP_089280934.1 or WP_089280936.1 | -
PUNP2: Purine-nucleoside phosphorylase (Deoxyadenosine) | Deoxyadenosine + Phosphate <=> 2-Deoxy-D-ribose 1-phosphate + Adenine | cytosol | 2.4.2.1 | WP_089280934.1 or WP_089280935.1 | -
PUNP4: Purine-nucleoside phosphorylase (Deoxyguanosine) | Deoxyguanosine + Phosphate <=> 2-Deoxy-D-ribose 1-phosphate + Guanine | cytosol | 2.4.2.4 | WP_089280934.1 or WP_089280935.1 | -
TMDPP: Thymidine phosphorylase | Phosphate + Thymidine <=> 2-Deoxy-D-ribose 1-phosphate + Thymine | cytosol | 2.4.2.4 | WP_089280936.1 | -
GUAD: Guanine deaminase | Guanine + H+ + H2O => Ammonium + Xanthine | cytosol | 3.5.4.3 | WP_089283734.1 | -
XAND: Xanthine dehydrogenase | H2O + Nicotinamide adenine dinucleotide + Xanthine => H+ + Nicotinamide adenine dinucleotide - reduced + Urate | cytosol | 1.17.1.4 | WP_089283589.1 or WP_089283590.1 or WP_089284111.1 or WP_089284507.1 or (WP_089283001.1 and WP_089283002.1 and WP_089283591.1) or (WP_089283001.1 and WP_089283002.1 and WP_089284502.1) or (WP_089284501.1 and WP_089284502.1 and WP_089284745.1) | -
XPPT: Xanthine phosphoribosyltransferase | 5-Phospho-alpha-D-ribose 1-diphosphate + Xanthine => Diphosphate + Xanthosine 5'-phosphate | cytosol | 2.4.2.8 | WP_089281859.1 | -
NTD10: 5'-nucleotidase (XMP) | H2O + Xanthosine 5'-phosphate => Phosphate + Xanthosine | cytosol | 3.1.3.5 | WP_089281006.1 or WP_089284130.1 | -
GUAPRT: Guanine phosphoribosyltransferase | Guanine + 5-Phospho-alpha-D-ribose 1-diphosphate => GMP + Diphosphate | cytosol | 2.4.2.8 | WP_089282452.1 or WP_089282734.1 or WP_089285101.1 | -
GK1: Guanylate kinase (GMP:ATP) | ATP + GMP <=> ADP + GDP | cytosol | 2.7.4.8 | WP_089281206.1 | -
NTD9: 5'-nucleotidase (GMP) | GMP + H2O => Guanosine + Phosphate | cytosol | 3.1.3.5 | WP_089281006.1 or WP_089284130.1 | -
PUNP3: Purine-nucleoside phosphorylase (Guanosine) | Guanosine + Phosphate <=> Guanine + Alpha-D-Ribose 1-phosphate | cytosol | 2.4.2.15 | WP_089280934.1 or WP_089280935.1 | -
PYNP2r: Pyrimidine-nucleoside phosphorylase (uracil) | Phosphate + Uridine <=> Alpha-D-Ribose 1-phosphate + Uracil | cytosol | 2.4.2.3 | WP_089280936.1 or WP_089284515.1 | -
DURADx: Dihydrouracil dehydrogenase (NAD) | 5,6-dihydrouracil + Nicotinamide adenine dinucleotide <=> H+ + Nicotinamide adenine dinucleotide - reduced + Uracil | cytosol | 1.3.1.1 | WP_089284327.1 and WP_089284328.1 | -
UPPRT: Uracil phosphoribosyltransferase | 5-Phospho-alpha-D-ribose 1-diphosphate + Uracil => Diphosphate + UMP | cytosol | 2.4.2.9 | WP_089281140.1 or WP_089283715.1 | -
NTD2: 5'-nucleotidase (UMP) | H2O + UMP => Phosphate + Uridine | cytosol | 3.1.3.5 | WP_089281006.1 or WP_089284130.1 | -
URIK1: Uridine kinase  ATPUridine | ATP + Uridine => ADP + H+ + UMP | cytosol | 2.7.1.48 | WP_089280815.1 or WP_089284065.1 | -
UMPK: UMP kinase | ATP + UMP <=> ADP + UDP | cytosol | 2.7.4.4 | WP_089280998.1 or WP_089281045.1 | -
URIK2: Uridine kinase (GTP:Uridine) | GTP + Uridine => GDP + H+ + UMP | cytosol | 2.7.1.48 | WP_089280815.1 or WP_089284065.1 | -
ADPT: Adenine phosphoribosyltransferase | Adenine + 5-Phospho-alpha-D-ribose 1-diphosphate => AMP + Diphosphate | cytosol | 2.4.2.8 | WP_089282734.1 | -
CYTK1: Cytidylate kinase (CMP) | ATP + CMP <=> ADP + CDP | cytosol | 2.7.4.25 | WP_089280998.1 | -
RNDR3: Ribonucleoside-diphosphate reductase (CDP) | CDP + Reduced thioredoxin => DCDP + H2O + Oxidized thioredoxin | cytosol | 1.17.4.1 | WP_089285697.1 | -
CYTK2: Cytidylate kinase (dCMP) | ATP + DCMP <=> ADP + DCDP | cytosol | 2.7.4.25 | WP_089280998.1 | -
DGUNC: Diguanylate cyclase | 2 GTP => 2 Diphosphate + Cyclic diguanosine monophosphate | cytosol | - | WP_089281463.1 or WP_089282245.1 or WP_089283557.1 or WP_089283586.1 or WP_089283628.1 or WP_089284031.1 or WP_089285032.1 or WP_089285129.1 or WP_089285158.1 or WP_089285159.1 | -
GTPHs: GTP amine hydrolysis (spontaneous) | GTP + H+ + H2O => Ammonium + XTP | cytosol | - | none (spontaneous) | -
NTPP11: Nucleoside triphosphate pyrophosphorylase (xtp) | H2O + XTP => H+ + Diphosphate + Xanthosine 5'-phosphate | cytosol | 3.6.1.66 | WP_089283934.1 | -
LDGUNPD: Linear diguanylate phosphodiesterase | H2O + 5-Phosphoguanylyl(3->5)guanosine => 2 GMP + H+ | cytosol | - | - | -
NDPK2: Nucleoside-diphosphate kinase (ATP:UDP) | ATP + UDP <=> ADP + UTP | cytosol | 2.7.4.6 | - | -
NTPP8: Nucleoside triphosphate pyrophosphorylase (utp) | H2O + UTP => H+ + Diphosphate + UMP | cytosol | 3.6.1.8 | WP_089283106.1 | -
RNTR4: Ribonucleoside triphosphate reductase  UTP | Reduced thioredoxin + UTP => DUTP + H2O + Oxidized thioredoxin | cytosol | 1.17.4.2 | WP_089281748.1 | -
DUTPDP: DUTP diphosphatase | DUTP + H2O => DUMP + H+ + Diphosphate | cytosol | 3.6.1.23 | WP_089282282.1 | -
NTD1: 5'-nucleotidase (dUMP) | DUMP + H2O => Deoxyuridine + Phosphate | cytosol | 3.1.3.89 | WP_089281006.1 or WP_089284130.1 | -
DURIK1: Deoxyuridine kinase (ATP:Deoxyuridine) | ATP + Deoxyuridine => ADP + DUMP + H+ | cytosol | 2.7.1.21 | WP_089283693.1 | -
TMDS: Thymidylate synthase | DUMP + 5,10-Methylenetetrahydrofolate => 7,8-Dihydrofolate + DTMP | cytosol | 2.1.1.45 | WP_089282894.1 or WP_089285607.1 | -
DTMPK: DTMP kinase | ATP + DTMP <=> ADP + DTDP | cytosol | 2.7.4.9 | WP_089282281.1 or WP_089283149.1 | -
NDPK4: Nucleoside-diphosphate kinase (ATP:dTDP) | ATP + DTDP <=> ADP + DTTP | cytosol | 2.7.4.6 | - | -
NTPP7: Nucleoside triphosphate pyrophosphorylase (dttp) | DTTP + H2O => DTMP + H+ + Diphosphate | cytosol | 3.6.1.19 | WP_089283106.1 | -
NTD5: 5'-nucleotidase (dTMP) | DTMP + H2O => Phosphate + Thymidine | cytosol | 3.1.3.89 | WP_089281006.1 or WP_089284130.1 | -
TMDK1: Thymidine kinase (ATP:thymidine) | ATP + Thymidine => ADP + DTMP + H+ | cytosol | 2.7.1.21 | WP_089283693.1 | -
URIDK2r: Uridylate kinase (dUMP) | ATP + DUMP <=> ADP + DUDP | cytosol | 2.7.4.9 | WP_089280998.1 or WP_089281045.1 or WP_089282281.1 or WP_089283149.1 | -
NNATr: Nicotinate-nucleotide adenylyltransferase | ATP + H+ + Nicotinate D-ribonucleotide <=> Deamino-NAD+ + Diphosphate | cytosol | 2.7.7.18 | WP_089282772.1 | -
NTD4: 5'-nucleotidase (CMP) | CMP + H2O => Cytidine + Phosphate | cytosol | 3.1.3.91 | WP_089281006.1 or WP_089284130.1 | -
CYTD: Cytidine deaminase | Cytidine + H+ + H2O => Ammonium + Uridine | cytosol | 3.5.4.5 | WP_089284584.1 | -
CYTDK1: ATP:cytidine 5'-phosphotransferase | ATP + Cytidine => ADP + CMP + H+ | cytosol | 2.7.1.48 | WP_089280815.1 | -
CYTDK2: Cytidine kinase (GTP) | Cytidine + GTP => CMP + GDP + H+ | cytosol | 2.7.1.48 | WP_089280815.1 or WP_089284065.1 | -
NTD7: 5'-nucleotidase (AMP) | AMP + H2O => Adenosine + Phosphate | cytosol | 3.1.3.5 | WP_089281006.1 or WP_089284130.1 | -
ADNK1: Adenosine kinase | Adenosine + ATP => ADP + AMP + H+ | cytosol | 2.7.1.74 | WP_089282935.1 | -
NTP3: Nucleoside-triphosphatase (GTP) | GTP + H2O => GDP + H+ + Phosphate | cytosol | 3.6.5.6 | WP_089281205.1 | -
NTP5: Nucleoside-triphosphatase (CTP) | CTP + H2O => CDP + H+ + Phosphate | cytosol | 3.6.1.5 | WP_089281205.1 | -
NTPP2: Nucleoside triphosphate pyrophosphorylase (gtp) | GTP + H2O => GMP + H+ + Diphosphate | cytosol | 3.6.1.8 | WP_089283106.1 | -
NTPP4: Nucleoside triphosphate pyrophosphorylase (ctp) | CTP + H2O => CMP + H+ + Diphosphate | cytosol | 3.6.1.8 | WP_089283106.1 | -
NTPP6: Nucleoside triphosphate pyrophosphorylase (atp) | ATP + H2O => AMP + H+ + Diphosphate | cytosol | 3.6.1.8 | WP_089283106.1 | -
PYK2: Pyruvate kinase(2) | H+ + Phosphoenolpyruvate + UDP => Pyruvate + UTP | cytosol | 2.7.1.40 | - | -
RNDR1: Ribonucleoside-diphosphate reductase (ADP) | ADP + Reduced thioredoxin => DADP + H2O + Oxidized thioredoxin | cytosol | 1.17.4.1 | WP_089285697.1 | -
DADK: Deoxyadenylate kinase | ATP + DAMP <=> ADP + DADP | cytosol | 2.7.4.3 | WP_089282402.1 or WP_089282935.1 | -
RNDR2: Ribonucleoside-diphosphate reductase (GDP) | GDP + Reduced thioredoxin => DGDP + H2O + Oxidized thioredoxin | cytosol | 1.17.4.1 | WP_089285697.1 | -
DGK1: Deoxyguanylate kinase (dGMP:ATP) | ATP + DGMP <=> ADP + DGDP | cytosol | 2.7.4.8 | WP_089281206.1 | -
RNDR4: Ribonucleoside-diphosphate reductase (UDP) | Reduced thioredoxin + UDP => DUDP + H2O + Oxidized thioredoxin | cytosol | 1.17.4.1 | WP_089285697.1 | -
RNTR1: Ribonucleoside triphosphate reductase  ATP | ATP + Reduced thioredoxin => DATP + H2O + Oxidized thioredoxin | cytosol | 1.17.4.2 | WP_089281748.1 | -
DATPHs: DATP amine hydrolysis (spontaneous) | DATP + H+ + H2O => DITP + Ammonium | cytosol | - | none (spontaneous) | -
NTPP10: Nucleoside triphosphate pyrophosphorylase (ditp) | DITP + H2O => DIMP + H+ + Diphosphate | cytosol | 3.6.1.66 | WP_089283106.1 or WP_089283934.1 | -
NTD12: 5'-nucleotidase (dIMP) | DIMP + H2O => Deoxyinosine + Phosphate | cytosol | - | - | -
NTPP5: Nucleoside triphosphate pyrophosphorylase (datp) | DATP + H2O => DAMP + H+ + Diphosphate | cytosol | 3.6.1.19 | WP_089283106.1 | -
NTD6: 5'-nucleotidase (dAMP) | DAMP + H2O => Deoxyadenosine + Phosphate | cytosol | 3.1.3.89 | WP_089281006.1 or WP_089284130.1 | -
RNTR2: Ribonucleoside triphosphate reductase  GTP | GTP + Reduced thioredoxin => DGTP + H2O + Oxidized thioredoxin | cytosol | 1.17.4.2 | WP_089281748.1 | -
NTPP1: Nucleoside triphosphate pyrophosphorylase (dgtp) | DGTP + H2O => DGMP + H+ + Diphosphate | cytosol | 3.6.1.19 | WP_089283106.1 | -
NTD8: 5'-nucleotidase (dGMP) | DGMP + H2O => Deoxyguanosine + Phosphate | cytosol | 3.1.3.89 | WP_089281006.1 or WP_089284130.1 | -
NTPTP1: Nucleoside triphosphate tripolyhydrolase | DGTP + H2O => Deoxyguanosine + Inorganic triphosphate | cytosol | 3.1.5.1 | WP_089282519.1 | -
RNTR3: Ribonucleoside triphosphate reductase  CTP | CTP + Reduced thioredoxin => DCTP + H2O + Oxidized thioredoxin | cytosol | 1.17.4.2 | WP_089281748.1 | -
NTPP3: Nucleoside triphosphate pyrophosphorylase (dctp) | DCTP + H2O => DCMP + H+ + Diphosphate | cytosol | 3.6.1.65 | WP_089283106.1 | -
NTD3: 5'-nucleotidase (dCMP) | DCMP + H2O => Deoxycytidine + Phosphate | cytosol | 3.1.3.89 | WP_089281006.1 or WP_089284130.1 | -
DCYTD: Deoxycytidine deaminase | Deoxycytidine + H+ + H2O => Deoxyuridine + Ammonium | cytosol | 3.5.4.5 | WP_089284584.1 | -

Genes: WP_089283650.1, WP_089283652.1, WP_089282935.1, WP_089283710.1, WP_089282734.1, WP_089284584.1, WP_089280815.1, WP_089284065.1, WP_089280998.1, WP_089282402.1, WP_089281206.1, WP_089281463.1, WP_089282245.1, WP_089283557.1, WP_089283586.1, WP_089283628.1, WP_089284031.1, WP_089285032.1, WP_089285129.1, WP_089285158.1, WP_089285159.1, WP_089282281.1, WP_089283149.1, WP_089284327.1, WP_089284328.1, WP_089283693.1, WP_089280934.1, WP_089280936.1, WP_089282282.1, WP_089283734.1, WP_089282452.1, WP_089285101.1, WP_089283589.1, WP_089283590.1, WP_089284111.1, WP_089284507.1, WP_089283001.1, WP_089283002.1, WP_089283591.1, WP_089284502.1, WP_089284501.1, WP_089284745.1, WP_089282772.1, WP_089281006.1, WP_089284130.1, WP_089281205.1, WP_089283106.1, WP_089283934.1, WP_089282519.1, WP_089281311.1, WP_089280935.1, WP_089284515.1, WP_089285697.1, WP_089281748.1, WP_089282894.1, WP_089285607.1, WP_089281045.1, WP_089281140.1, WP_089283715.1, WP_089281859.1